Hexose metabolism in Streptococcus suis BM407

Class: Carbohydrate metabolism. Proteins placed by automatic annotation (unreviewed entries).

Member: aldose 1-epimerase (EC 5.1.3.3). Genes: SSUBM407_0395 (A0A0H3N2B2)
  alpha-D-glucose = beta-D-glucose [RHEA:10264]
